A KEGG organism pathway
Organism: Candidatus Methanogranum gryphiswaldense (Prokaryotes > Archaea > Thermoplasmatota > Methanogranum)
The steps and any description are KEGG's general ones. This genome's genes are matched to them by orthology.

Interactions and regulation (reference wiring, genes placed by orthology)
- Orthophosphate is linked to the complex of pstB + pstA + KRP56_07115 [pstS] (relation type not given).
- Alkanesulfonate is linked to the complex of KRP56_04475 [ssuB]/KRP56_07770 [ssuB] + KRP56_04480 [ssuC] + KRP56_04485 [ssuA] (relation type not given).
- Spermidine/Putrescine is linked to KRP56_01225 [potA] (relation type not given).
- Thiamine is linked to KRP56_01215 [thiP] (relation type not given).
- Molybdate is linked to the complex of KRP56_02350 [modC] + modB + modA (relation type not given).
- Maltose/Maltodextrin is linked to KRP56_01220 [msmX] (relation type not given).
- Galactose oligosaccharide/Cyclomaltodextrin/Maltodextrin is linked to KRP56_01220 [msmX] (relation type not given).
- Melibiose/Raffinose/Isomaltotriose is linked to KRP56_01220 [msmX] (relation type not given).
- Mannitol/D-Sorbitol is linked to KRP56_01220 [msmX] (relation type not given).
- Sucrose/Maltose/alpha,alpha-Trehalose is linked to KRP56_01220 [msmX] (relation type not given).
- Cellobiose is linked to KRP56_01220 [msmX] (relation type not given).
- alpha-1,5-L-Arabinobiose/alpha-1,5-L-Arabinotriose/alpha-1,5-L-Arabinotetraose is linked to KRP56_01220 [msmX] (relation type not given).
- Chitobiose is linked to KRP56_01220 [msmX] (relation type not given).
- D-Glucose/D-Mannose is linked to KRP56_01220 [msmX] (relation type not given).
- Zinc cation is linked to the complex of KRP56_01855 [znuC] + KRP56_01860 [znuB] + KRP56_01850 [znuA] (relation type not given).
- Cobalt ion is linked to the complex of KRP56_02530 [cbiM] + KRP56_02545 [cbiO]/KRP56_02550 [cbiO] + KRP56_02535 [cbiN] (relation type not given).
- Nickel is linked to the complex of KRP56_02530 [cbiM] + KRP56_02545 [cbiO]/KRP56_02550 [cbiO] (relation type not given).

Genes
- KRP56_04485: ABC transporter substrate-binding protein [K15553]
- KRP56_04480: ABC transporter permease [K15554]
- KRP56_04475: ABC transporter ATP-binding protein [K15555; EC 7.6.2.14]
- KRP56_07770: ABC transporter ATP-binding protein [K15555; EC 7.6.2.14]
- modA (KRP56_02340): molybdate ABC transporter substrate-binding protein [K02020]
- modB (KRP56_02345): molybdate ABC transporter permease subunit [K02018]
- KRP56_02350: ATP-binding cassette domain-containing protein [K02017; EC 7.3.2.5]
- KRP56_01215: iron ABC transporter permease [K02063]
- KRP56_01225: ABC transporter ATP-binding protein [K11072; EC 7.6.2.11]
- KRP56_01220: ABC transporter ATP-binding protein [K10112; EC 7.5.2.-]
- KRP56_07115: phosphate ABC transporter substrate-binding protein [K02040]
- pstA (KRP56_07120): phosphate ABC transporter permease PstA [K02037, K02038]
- pstB (KRP56_07125): phosphate ABC transporter ATP-binding protein PstB [K02036; EC 7.3.2.1]
- KRP56_01850: metal ABC transporter substrate-binding protein [K09815]
- KRP56_01860: metal ABC transporter permease [K09816]
- KRP56_01855: ABC transporter ATP-binding protein [K09817; EC 7.2.2.20]
- KRP56_02535: energy-coupling factor ABC transporter substrate-binding protein [K02009]
- KRP56_02530: energy-coupling factor ABC transporter permease [K02007]
- KRP56_02545: energy-coupling factor ABC transporter ATP-binding protein [K02006]
- KRP56_02550: energy-coupling factor ABC transporter ATP-binding protein [K02006]
- KRP56_04405: ABC transporter ATP-binding protein/permease [K18887]
- KRP56_04410: ABC transporter ATP-binding protein/permease [K18888]

Compounds on the reference map, across all species
Orthophosphate; L-Glutamate; D-Glucose; Heme; Manganese; Glycine; Zinc cation; L-Alanine; L-Lysine; L-Aspartate; Glutathione; Sulfate; L-Arginine; L-Glutamine; L-Serine; Copper; L-Ornithine; L-Phenylalanine; Urea; Nitrite; Sucrose; sn-Glycerol 3-phosphate; D-Fructose; Oligopeptide; Dipeptide; Choline; Glycerol; Biotin; D-Ribose; L-Leucine; Putrescine; L-Histidine; myo-Inositol; N-Acetyl-D-glucosamine; L-Proline; L-Amino acid; D-Mannose; Cobalt ion; D-Xylose; L-Valine; Cellobiose; L-Threonine; Maltose; Adenosine; Lactose; Nitrate; Taurine; Riboflavin; L-Arabinose; HCO3-; Nickel; Inosine; Uridine; Spermidine; Thiosulfate; Deoxyguanosine; D-Galacturonate; Lipopolysaccharide; Thiamine; Xylitol; Guanosine; Mannitol; L-Isoleucine; 5-Aminolevulinate; Pectate; Cytidine; Carnitine; L-Cystine; Raffinose; Erythritol; Deoxyuridine; Deoxyadenosine; Betaine; D-Sorbitol; D-Methionine; Phospholipid; Deoxycytidine; Choline sulfate; Cyclomaltodextrin; alpha,alpha-Trehalose; Orthophosphoric monoester; Hydroxyproline; Inositol 1-phosphate; 4-Trimethylammoniobutanoate; 4-Amino-5-hydroxymethyl-2-methylpyrimidine; Sodium cation; Cyanate; D-Allose; Phthalate; Xylobiose; Bacitracin; Chitobiose; Nopaline; D-Rhamnose; Xanthosine; Lipoprotein; Maltotriose; Maltodextrin; Oleandomycin; Isomaltotriose; Digalacturonate; 2-Aminoethylphosphonate; Galactose oligosaccharide; Methyl beta-D-galactoside; (E)-4-(Trimethylammonio)but-2-enoate; Octopine; Ciprofloxacin; Melibiose; Deoxyinosine; Vitamin B12; Fe(III)hydroxamate; Fe(III)dicitrate; Fe-enterobactin; Molybdate; Norfloxacin; Capsular polysaccharide; Lipo-oligosaccharide; Teichoic acid; Hemine; Sparfloxacin; Moxifloxacin; Polymyxin B; Colistin sulfate; Fe2+; Fe3+; Alkanesulfonate; Coelichelin; AI-2; Mannopine; Nickel(2+); N-Formyl-4-amino-5-aminomethyl-2-methylpyrimidine; alpha-1,5-L-Arabinobiose; alpha-1,5-L-Arabinotriose; alpha-1,5-L-Arabinotetraose; Aldotetraouronic acid; Tungstate; D-Galactofuranose; S-Methyl-L-cysteine; Maltotetraose

This pathway is ABC transporters - Candidatus Methanogranum gryphiswaldense.
KEGG pathway meuz02010
Class: Environmental Information Processing > Membrane transport

The ATP-binding cassette (ABC) transporters form one of the largest known protein families, and are widespread in bacteria, archaea, and eukaryotes. They couple ATP hydrolysis to active transport of a wide variety of substrates such as ions, sugars, lipids, sterols, peptides, proteins, and drugs. The structure of a prokaryotic ABC transporter usually consists of three components; typically two integral membrane proteins each having six transmembrane segments, two peripheral proteins that bind and hydrolyze ATP, and a periplasmic (or lipoprotein) substrate-binding protein. Many of the genes for the three components form operons as in fact observed in many bacterial and archaeal genomes. On the other hand, in a typical eukaryotic ABC transporter, the membrane spanning protein and the ATP-binding protein are fused, forming a multi-domain protein with the membrane-spanning domain (MSD) and the nucleotide-binding domain (NBD).
